Organism: Pseudomyxococcus hansupus. Proteins placed by automatic annotation (unreviewed entries).

Member: 3-hydroxyacyl-CoA dehydrogenase (EC 1.1.1.35). Genes: A176_001538 (A0A0H4WMK2), A176_007568 (A0A0H4X4M5)
  a (3S)-3-hydroxyacyl-CoA + NAD(+) = a 3-oxoacyl-CoA + NADH + H(+) [RHEA:22432]
Other members. Genes: A176_001063 (A0A0H4WLA1)

Pathway: fatty acid beta-oxidation (lipid metabolism) in Pseudomyxococcus hansupus.
